Cornified envelope formation - Elaeis guineensis (African oil palm)
KEGG pathway egu04382
Organism: Elaeis guineensis (African oil palm) (Eukaryotes > Plants > Monocots > Palm family)
Derived from the reference map by orthology, which does not show that the pathway is active here.
Class: Organismal Systems > Development and regeneration

Genes:
* 105034240: LOW QUALITY PROTEIN: long chain base biosynthesis protein 2a [K00654; EC 2.3.1.50]
* 105051063: long chain base biosynthesis protein 2a [K00654; EC 2.3.1.50]
* 105054277: long chain base biosynthesis protein 1b [K00654; EC 2.3.1.50]
* 105059284: 3-dehydrosphinganine reductase TSC10A [K04708; EC 1.1.1.102]
* 105060816: 3-dehydrosphinganine reductase TSC10A [K04708; EC 1.1.1.102]
* 105036407: uncharacterized protein [K17108; EC 3.2.1.45]
* 105051667: uncharacterized protein [K17108; EC 3.2.1.45]
* 105055735: uncharacterized protein isoform X1 [K17108; EC 3.2.1.45]
* 105034019: serine/threonine-protein phosphatase PP2A catalytic subunit isoform X1 [K04382; EC 3.1.3.16]
* 105040379: serine/threonine-protein phosphatase PP2A-1 catalytic subunit [K04382; EC 3.1.3.16]
* 105046451: serine/threonine-protein phosphatase PP2A-2 catalytic subunit isoform X1 [K04382; EC 3.1.3.16]
* 105054619: serine/threonine-protein phosphatase PP2A-2 catalytic subunit isoform X1 [K04382; EC 3.1.3.16]
* 105056133: serine/threonine-protein phosphatase PP2A-1 catalytic subunit [K04382; EC 3.1.3.16]
* 105050655: uncharacterized protein [K03456]
* 105060308: uncharacterized protein [K03456]
* 105040475: serine/threonine protein phosphatase 2A 55 kDa regulatory subunit
* 105042793: serine/threonine protein phosphatase 2A 55 kDa regulatory subunit
* 105047315: serine/threonine protein phosphatase 2A 55 kDa regulatory subunit
* 105048004: serine/threonine protein phosphatase 2A 55 kDa regulatory subunit
* 105056186: serine/threonine protein phosphatase 2A 55 kDa regulatory subunit
* 105032926: serine/threonine protein phosphatase 2A regulatory subunit B''beta [K11583]
* 105033612: serine/threonine protein phosphatase 2A regulatory subunit B''beta [K11583]
* 105052478: probable serine/threonine-protein phosphatase 2A regulatory subunit B'' subunit TON2 [K11583]
* 105054477: serine/threonine protein phosphatase 2A regulatory subunit B''beta isoform X1 [K11583]
* 140857054: LOW QUALITY PROTEIN: serine/threonine protein phosphatase 2A regulatory subunit B''beta-like [K11583]
* 105034340: serine/threonine protein phosphatase 2A 57 kDa regulatory subunit B' theta isoform isoform X1 [K11584]
* 105039096: serine/threonine protein phosphatase 2A 57 kDa regulatory subunit B' kappa isoform [K11584]
* 105047749: serine/threonine protein phosphatase 2A 57 kDa regulatory subunit B' kappa isoform [K11584]
* 105047878: serine/threonine protein phosphatase 2A 57 kDa regulatory subunit B' kappa isoform isoform X1 [K11584]
* 105049400: serine/threonine protein phosphatase 2A 59 kDa regulatory subunit B' gamma isoform isoform X1 [K11584]
* 105052835: LOW QUALITY PROTEIN: serine/threonine protein phosphatase 2A 59 kDa regulatory subunit B' gamma isoform [K11584]
* 105053004: serine/threonine protein phosphatase 2A 57 kDa regulatory subunit B' theta isoform [K11584]
* 105055140: serine/threonine protein phosphatase 2A 57 kDa regulatory subunit B' beta isoform [K11584]
* 105055252: serine/threonine protein phosphatase 2A 57 kDa regulatory subunit B' beta isoform [K11584]
* 105058866: LOW QUALITY PROTEIN: serine/threonine protein phosphatase 2A 57 kDa regulatory subunit B' beta isoform-like [K11584]
